Protein modification > phosphorylation > AGC protein kinase superfamily > protein kinase (AGC-VI/PKA)
Lactuca sativa, MapMan bin assignment (PLAZA 5.0)

Identifier: 18.4.6.3
Parent bin: Protein modification > phosphorylation > AGC protein kinase superfamily

Genes assigned to this bin (5):
- Lsat_1_v5_gn_4_74340
- Lsat_1_v5_gn_4_31040
- Lsat_1_v5_gn_5_152080
- Lsat_1_v5_gn_8_11381
- Lsat_1_v5_gn_9_39560
